CAPN6: predicted functional interactions
Reactome functional interaction network. Organism: Homo sapiens.

- CAPN6 has a predicted functional interaction (classifier score) with CAPN3 (0.93).